Biosynthesis of various plant secondary metabolites - Pseudomonas hormoni
KEGG pathway phom00999
Organism: Pseudomonas hormoni (Prokaryotes > Bacteria > other Gammaproteobacteria > Pseudomonas)
The steps and any description are KEGG's general ones. This genome's genes are matched to them by orthology.
Only part of this genome's gene assignments is listed here.
Class: Metabolism > Biosynthesis of other secondary metabolites

Reactions
* L-Methionine => S-Adenosyl-L-methionine. Orthophosphate + Diphosphate + S-Adenosyl-L-methionine <=> ATP + L-Methionine + H2O (R00177, EC 2.5.1.6). Catalysed by S-adenosylmethionine synthetase: metK (KJF94_24480).
* cis-beta-D-Glucosyl-2-hydroxycinnamate => cis-2-Hydroxycinnamate. cis-beta-D-Glucosyl-2-hydroxycinnamate + H2O <=> cis-2-Hydroxycinnamate + D-Glucose (R04998, EC 3.2.1.21). Catalysed by beta-glucosidase: bglX (KJF94_03435).
